MapMan bin: Protein modification > phosphorylation > CAMK protein kinase superfamily > protein kinase (GRIK)
Species: Fragaria vesca
Database: MapMan bin assignment (PLAZA 5.0)
Identifier: 18.4.5.9
Parent bin: Protein modification > phosphorylation > CAMK protein kinase superfamily

Genes assigned to this bin (1):
- FvH4_3g32550
